Protein biosynthesis > ribosome biogenesis > rRNA biosynthesis > ITS1 rRNA removal > assembly factor (BRX1)
Punica granatum, MapMan bin assignment (PLAZA 5.0)

Identifier: 17.1.1.8.1
Parent bin: Protein biosynthesis > ribosome biogenesis > rRNA biosynthesis > ITS1 rRNA removal

Genes assigned to this bin (1):
- PGR083G2248
